# RNA processing > RNA surveillance > non-canonical RNA decapping and decay

Organism: Eucalyptus grandis
Source: MapMan bin assignment (PLAZA 5.0)

RNA processing > RNA surveillance > non-canonical RNA decapping and decay > decapping nuclease (DXO1) (1):
- LOC104441971 (NAD-capped RNA hydrolase DXO1)

RNA processing > RNA surveillance > non-canonical RNA decapping and decay > exoribonuclease (RAT1/XRN2) (1):
LOC104448827

Identifier: 16.4.3
Parent bin: RNA processing > RNA surveillance
Child terms with annotated genes: RNA processing > RNA surveillance > non-canonical RNA decapping and decay > decapping nuclease (DXO1) (1); RNA processing > RNA surveillance > non-canonical RNA decapping and decay > exoribonuclease (RAT1/XRN2) (1)
